Organism: Trebonia kvetii. Proteins placed by automatic annotation (unreviewed entries).

Sub-pathway: L-serine from 3-phospho-D-glycerate
Step 1 of 3: phosphoglycerate dehydrogenase (EC 1.1.1.95); 2-oxoglutarate reductase (EC 1.1.1.399). Genes: EAS64_00905 (A0A6P2C807)
  (2R)-3-phosphoglycerate + NAD(+) = 3-phosphooxypyruvate + NADH + H(+) [RHEA:12641]
  (R)-2-hydroxyglutarate + NAD(+) = 2-oxoglutarate + NADH + H(+) [RHEA:49612]
Step 2 of 3: phosphoserine transaminase (EC 2.6.1.52). Genes: EAS64_15155 (A0A6P2BXZ5)
  O-phospho-L-serine + 2-oxoglutarate = 3-phosphooxypyruvate + L-glutamate [RHEA:14329]
  4-(phosphooxy)-L-threonine + 2-oxoglutarate = (R)-3-hydroxy-2-oxo-4-phosphooxybutanoate + L-glutamate [RHEA:16573]
Step 3 of 3: phosphoserine phosphatase (EC 3.1.3.3). Genes: serB (EAS64_39160, A0A6P2BMB2)
  O-phospho-L-serine + H2O = L-serine + phosphate [RHEA:21208]
  O-phospho-D-serine + H2O = D-serine + phosphate [RHEA:24873]

Pathway: L-serine biosynthesis (amino-acid biosynthesis) in Trebonia kvetii.
